Intra-Golgi traffic

Organism: Canis familiaris
Source: Reactome R-CFA-6811438

Inferred computationally, by protein orthology, from the curated human pathway; names of forms and residue numbers follow that pathway's proteins.

Parent pathway: Intra-Golgi and retrograde Golgi-to-ER traffic

PMID: 25343031, 25708460, 23839779, 23846822, 23881164, 22013193, 22581368, 21436057, 23732476

Steps, following the curated links (steps without a link are placed after those that make their inputs):

Step 1: NSF and SNAPs bind the cis-SNARE at the Golgi
Inputs: STX:PalmC-YKT6:BET1L:GOSR1 [Golgi membrane] + 3 SNAPs [cytosol] + NSF hexamer [cytosol]
Outputs: STX5:PalmC-YKT6:BET1L:GOSR1:NSF hexamer:3xSNAPs [Golgi membrane]
Where:
  STX:PalmC-YKT6:BET1L:GOSR1 = complex of GOSR1, STX5:PalmC-YKT6:BET1L
  STX5:PalmC-YKT6:BET1L = complex of BET1L, PalmC-YKT6, STX5
  PalmC-YKT6: with S-palmitoyl-L-cysteine at 194
  SNAPs = any of NAPA, NAPB, NAPG
  NSF hexamer = complex of 6 NSF
  STX5:PalmC-YKT6:BET1L:GOSR1:NSF hexamer:3xSNAPs = complex of STX:PalmC-YKT6:BET1L:GOSR1, 3 SNAPs, NSF hexamer
PMID: 24119662, 19164740
Next: step 2

Step 2: ATP hydrolysis by NSF disassembles the cis-SNARE at the Golgi membrane
Inputs: ATP [cytosol] + STX5:PalmC-YKT6:BET1L:GOSR1:NSF hexamer:3xSNAPs [Golgi membrane]
Outputs: GOSR1 [Golgi membrane] + BET1L [Golgi membrane] + PalmC-YKT6 [Golgi membrane] + STX5 [Golgi membrane] + 3 SNAPs [cytosol] + NSF hexamer [cytosol] + ADP [cytosol]
Catalysed by: STX5:PalmC-YKT6:BET1L:GOSR1:NSF hexamer:3xSNAPs [Golgi membrane], ATP hydrolysis activity (EC 3.6.1.3)
PMID: 24119662, 19164740

Step 3: CYTH proteins bind ARF1:GTP
Inputs: ARF1:GTP [Golgi membrane] + CYTH1,2,3,4 [cytosol]
Outputs: ARF1:GTP:CYTH1,2,3,4 [Golgi membrane]
Where:
  ARF1:GTP = complex of GTP, ARF1
  CYTH1,2,3,4 = any of CYTH1, CYTH2, CYTH3, CYTH4
  ARF1:GTP:CYTH1,2,3,4 = complex of ARF1:GTP, CYTH1,2,3,4
PMID: 9510256, 9653114, 10652308, 8945478, 9476900, 23940353, 9707577
Next: step 4

Step 4: CYTH proteins stimulate ARF1 GTPase activity
Inputs: ARF1:GTP:CYTH1,2,3,4
Outputs: ARF1:GDP:CYTH1,2,3,4
Location: Golgi membrane
Catalysed by: ARF1:GTP:CYTH1,2,3,4, GTPase activity (active unit: ARF1) (EC 3.6.5.-)
Where:
  ARF1:GDP:CYTH1,2,3,4 = complex of Arf1-GDP, CYTH1,2,3,4
  Arf1-GDP = complex of GDP, ARF1
PMID: 10652516, 18451304, 9707577

Step 5: The COG tethering complex interacts with numerous SNAREs at the Golgi membrane
Inputs: COG complex + other COG interacting snares
Outputs: COG complex:Golgi snares
Location: Golgi membrane
Where:
  COG complex = complex of COG5, COG6, COG4, COG1, COG8, COG2, COG7, COG3
  other COG interacting snares = any of SNAP29, STX16, STX5, GOSR2, GOSR1, BET1L, VTI1A, VPS45
  COG complex:Golgi snares = complex of COG complex, other COG interacting snares
PMID: 23839779, 23462996, 23378023, 15728195, 21807881, 19536132, 12011112, 18086915

Step 6: The COG complex binds RABs at the Golgi membrane
Inputs: COG complex + RAB30:GTP
Outputs: COG complex:RABs
Location: Golgi membrane
Where:
  RAB30:GTP = complex of RAB30, GTP
  COG complex:RABs = complex of COG complex, RAB30:GTP
PMID: 25708460, 23839779, 23936529, 22188167, 23239882, 18256213

Step 7: ARF1:GTP binds Golgin TRIP11
Inputs: ARF1:GTP [Golgi membrane] + TRIP11:cargo [transport vesicle]
Outputs: ARF1:GTP:TRIP11:cargo [Golgi membrane]
Where:
  TRIP11:cargo = complex of cargo requiring TRIP11 for tethering, TRIP11
  cargo requiring TRIP11 for tethering = any of ALPP (ALPI)
  ARF1:GTP:TRIP11:cargo = complex of ARF1:GTP, TRIP11:cargo
PMID: 19715559, 10189370, 15504911, 12383348, 18451304

Step 8: RAB33B:GTP binds RIC1:RGP1
Inputs: RIC1:RGP1 [cytosol] + RAB33B:GTP [Golgi membrane]
Outputs: RAB33B:GTP:RIC1:RGP1 [Golgi membrane]
Where:
  RIC1:RGP1 = complex of RGP1, RIC1
  RAB33B:GTP = complex of GGC-RAB33B, GTP
  GGC-RAB33B: with S-geranylgeranyl-L-cysteine at 229, S-geranylgeranyl-L-cysteine at 227
  RAB33B:GTP:RIC1:RGP1 = complex of RIC1:RGP1, RAB33B:GTP
PMID: 20163571, 23091056

Participating genes (32): ALPI, ARF1, BET1L, COG1, COG2, COG3, COG4, COG5, COG6, COG7, COG8, CYTH1, CYTH2, CYTH3, CYTH4, GOSR1, GOSR2, NAPA, NAPB, NAPG, NSF, RAB30, RAB33B, RGP1, RIC1, SNAP29, STX16, STX5, TRIP11, VPS45, VTI1A, YKT6